A KEGG organism pathway
Organism: Acinetobacter indicus (Prokaryotes > Bacteria > other Gammaproteobacteria > Acinetobacter)
Genes are placed on KEGG's reference pathway by orthology. The organism may not use every step.

[Genes]
CTZ23_06465: transcription-repair coupling factor [K03723; EC 5.6.2.4]
uvrA (CTZ23_00825): excinuclease ABC subunit UvrA [K03701]
uvrB (CTZ23_09725): excinuclease ABC subunit UvrB [K03702]
uvrC (CTZ23_13765): excinuclease ABC subunit UvrC [K03703]
CTZ23_13085: ATP-dependent helicase [K03657; EC 5.6.2.4]
polA (CTZ23_12410): DNA polymerase I [K02335; EC 2.7.7.7]
ligA (CTZ23_11430): NAD-dependent DNA ligase LigA [K01972; EC 6.5.1.2]

The pathway described above: Nucleotide excision repair - Acinetobacter indicus
KEGG pathway aid03420
Class: Genetic Information Processing > Replication and repair
